One subsystem of EMBL GEMs Neisseria canis ATCC 14687, a genome-scale metabolic model of Neisseria canis ATCC 14687: 3 reactions and 1 gene.
The model file names no subsystems; reactions are grouped by the subsystem or pathway that their identifiers have in BiGG, VMH, KEGG or MetaCyc, so a group may be only a fragment of its pathway.

1. 5 deoxyribos 5 ylhomocysteinase, EC 4.4.1.21
   H2O + S-Ribosyl-L-homocysteine -> L-Homocysteine + D-Ribose  (cytosol)

2. O succinylhomoserine lyase  methanethiol, EC 4.2.99.9
   O-Succinyl-L-homoserine + Methanethiol -> H+ + L-Methionine + Succinate  (cytosol)

3. Tryptophanase  L cysteine, EC 4.4.1.1, 4.4.1.28, 4.4.1.8
   L-Cysteine + H2O -> H+ + Hydrogen sulfide + Ammonium + Pyruvate  (cytosol)
   Genes: WP_085416513.1

Subsystem: Amino acids and related molecules